A KEGG organism pathway
Organism: Corynebacterium hesseae (Prokaryotes > Bacteria > Actinomycetota > Corynebacterium)
Derived from the reference map by orthology, which does not show that the pathway is active here.
Only part of this genome's gene assignments is listed here.

## Reaction sequence 1 (genes listed for only part of it)
Step 1: Oxaloacetate + Acetyl-CoA <=> Citrate. Reaction R00351.
Step 2: Citrate <=> Isocitrate. Citrate <=> cis-Aconitate + H2O (R01325, EC 4.2.1.3). Catalysed by aconitate hydratase A / 2-methylisocitrate dehydratase: can (R3O64_06415). Then: Isocitrate <=> cis-Aconitate + H2O (R01900, EC 4.2.1.3). Catalysed by aconitate hydratase A / 2-methylisocitrate dehydratase: can. Alternatively: Citrate <=> Isocitrate (R01324, EC 4.2.1.3). Catalysed by aconitate hydratase A / 2-methylisocitrate dehydratase: can.
Step 3: Isocitrate => 2-Oxoglutarate. Isocitrate + NADP+ <=> Oxalosuccinate + NADPH + H+ (R01899, EC 1.1.1.42). Catalysed by isocitrate dehydrogenase: R3O64_02540. Then: Oxalosuccinate <=> 2-Oxoglutarate + CO2 (R00268, EC 1.1.1.42). Catalysed by isocitrate dehydrogenase: R3O64_02540. Alternatively: Isocitrate + NADP+ <=> 2-Oxoglutarate + CO2 + NADPH + H+ (R00267, EC 1.1.1.42). Catalysed by isocitrate dehydrogenase: R3O64_02540.

## Reaction sequence 2 (genes listed for only part of it)
Step 1: 2-Oxoglutarate + Enzyme N6-(lipoyl)lysine => [Dihydrolipoyllysine-residue succinyltransferase] S-succinyldihydrolipoyllysine. Reaction R00621 then R03316 or R01700.
Step 2: [Dihydrolipoyllysine-residue succinyltransferase] S-succinyldihydrolipoyllysine <=> Succinyl-CoA + Enzyme N6-(dihydrolipoyl)lysine. Reaction R02570.
Step 3: Enzyme N6-(dihydrolipoyl)lysine <=> Enzyme N6-(lipoyl)lysine. Enzyme N6-(dihydrolipoyl)lysine + NAD+ <=> Enzyme N6-(lipoyl)lysine + NADH + H+ (R07618, EC 1.8.1.4). Catalysed by dihydrolipoyl dehydrogenase: lpdA (R3O64_01295).
Step 4: Succinyl-CoA <=> Succinate. ATP + Succinate + CoA <=> ADP + Orthophosphate + Succinyl-CoA (R00405, EC 6.2.1.5). Catalysed by succinyl-CoA synthetase alpha subunit: sucD (R3O64_10320); succinyl-CoA synthetase beta subunit: sucC (R3O64_10325).
Step 5: Succinate <=> Fumarate. Quinone + Succinate <=> Hydroquinone + Fumarate (R02164, EC 1.3.5.1). Catalysed by succinate dehydrogenase iron-sulfur subunit: R3O64_01315; succinate dehydrogenase cytochrome b subunit: R3O64_01305.
Step 6: Fumarate <=> (S)-Malate. Reaction R01082.
Step 7: (S)-Malate => Oxaloacetate. (S)-Malate + Quinone <=> Oxaloacetate + Hydroquinone (R00361, EC 1.1.5.4). Catalysed by malate dehydrogenase (quinone): mqo (R3O64_08000).

## Reaction sequence 3
Step 1: Pyruvate + Thiamin diphosphate => 2-(alpha-Hydroxyethyl)thiamine diphosphate. Pyruvate + Thiamin diphosphate <=> 2-(alpha-Hydroxyethyl)thiamine diphosphate + CO2 (R00014, EC 1.2.4.1). Catalysed by pyruvate dehydrogenase E1 component: aceE (R3O64_09040).
Step 2: 2-(alpha-Hydroxyethyl)thiamine diphosphate + Enzyme N6-(lipoyl)lysine <=> [Dihydrolipoyllysine-residue acetyltransferase] S-acetyldihydrolipoyllysine + Thiamin diphosphate (R03270, EC 1.2.4.1). Catalysed by pyruvate dehydrogenase E1 component: aceE.
Step 3: [Dihydrolipoyllysine-residue acetyltransferase] S-acetyldihydrolipoyllysine <=> Acetyl-CoA + Enzyme N6-(dihydrolipoyl)lysine. Acetyl-CoA + Enzyme N6-(dihydrolipoyl)lysine <=> CoA + [Dihydrolipoyllysine-residue acetyltransferase] S-acetyldihydrolipoyllysine (R02569, EC 2.3.1.12). Catalysed by pyruvate dehydrogenase E2 component (dihydrolipoyllysine-residue acetyltransferase): sucB (R3O64_08865).
  Alternative to steps 1-3: Pyruvate => Acetyl-CoA. Pyruvate + CoA + NAD+ <=> Acetyl-CoA + CO2 + NADH + H+ (R00209, EC 1.2.1.104). Catalysed by pyruvate dehydrogenase E1 component: aceE; dihydrolipoyl dehydrogenase: lpdA; pyruvate dehydrogenase E2 component (dihydrolipoyllysine-residue acetyltransferase): sucB.
Step 4: Enzyme N6-(dihydrolipoyl)lysine <=> Enzyme N6-(lipoyl)lysine. Reaction R07618 (lpdA), as in step 3 of reaction sequence 2.

This pathway is Citrate cycle (TCA cycle) - Corynebacterium hesseae.
KEGG pathway ches00020
Class: Metabolism > Carbohydrate metabolism

## Modules complete in this genome
  Citrate cycle, first carbon oxidation, oxaloacetate => 2-oxoglutarate (M00010)
  Citrate cycle, second carbon oxidation, 2-oxoglutarate => oxaloacetate (M00011)
  Gluconeogenesis, oxaloacetate => fructose-6P (M00003)
  Pyruvate oxidation, pyruvate => acetyl-CoA (M00307)
  Methylcitrate cycle (M00982)
